Organism: Eragrostis tef

Inferred computationally, by protein orthology, from the curated rice pathway; names of forms and residue numbers follow that pathway's proteins.

Steps, following the curated links (steps without a link are placed after those that make their inputs):

Step 1. Phosphoglucomutase
Equation: G6P -> G1P
Location: cytosol
Catalysed by: phosphoglucomutase, phosphoglucomutase activity (EC 5.4.2.2)
Where:
  G6P = alpha-D-glucose 6-phosphate(2-)
  G1P = alpha-D-glucose 1-phosphate(2-)
  phosphoglucomutase = any of Homologues of phosphoglucomutase
  Homologues of phosphoglucomutase = any of Et_4A_033619, Et_4B_037762, Et_4B_037791
Follows, from another pathway: UTP--glucose-1-phosphate uridylyltransferase
Next: step 2
Leads on, in another pathway, to: UTP--glucose-1-phosphate uridylyltransferase; alpha-D-glucose 6-phosphate <=> fructose-6-phosphate [cytosol]; ADP-glucose pyrophosphorylase (AGPase); Glucose-1-phosphate adenylyltransferase (amyloplast)

Step 2. UTP--glucose-1-phosphate uridylyltransferase
Equation: G1P + UTP -> PPi + UDP-Glc
Location: cytosol
Where:
  UDP-Glc = UDP-alpha-D-glucose(2-)

Step 3. Sucrose-phosphate synthase
Equation: UDP-Glc + Fru(6)P -> UDP + sucrose-6-phosphate
Location: cytosol
Catalysed by: sucrose-phosphate synthase, sucrose-phosphate synthase activity (EC 2.4.1.14)
Where:
  Fru(6)P = beta-D-fructofuranose 6-phosphate(2-)
  sucrose-6-phosphate = sucrose 6(F)-phosphate
  sucrose-phosphate synthase = any of Homologues of sucrose-phosphate synthase (LOC_OS08G20660.1), Homologues of sucrose-phosphate synthase (LOC_OS02G09170.1), Homologues of sucrose-phosphate synthase (LOC_OS01G69030.1)
  Homologues of sucrose-phosphate synthase (LOC_OS08G20660.1) = any of Et_8A_056623, Et_8B_060388
  Homologues of sucrose-phosphate synthase (LOC_OS02G09170.1) = any of Et_1B_014095, Et_1A_007466
  Homologues of sucrose-phosphate synthase (LOC_OS01G69030.1) = any of Et_3A_027092, Et_3B_031470
Follows, from another pathway: UTP--glucose-1-phosphate uridylyltransferase
Next: step 4

Step 4. Sucrose-phosphatase
Equation: H2O + sucrose-6-phosphate -> Pi + Suc
Location: cytosol
Catalysed by: Homologues of sucrose-phosphatase (LOC_OS01G27880.1), sucrose-phosphate phosphatase activity (EC 3.1.3.24)
Where:
  Suc = sucrose
  Homologues of sucrose-phosphatase (LOC_OS01G27880.1) = any of Et_3B_028269, Et_3A_026673

Step 5. Sucrose synthase
Equation: Fru + UDP-Glc -> Suc + UDP
Location: cytosol
Catalysed by: sucrose synthase, sucrose synthase activity (EC 2.4.1.13)
Where:
  Fru = D-fructose
  sucrose synthase = any of Homologues of sucrose synthase (LOC_OS04G24430.1), Homologues of sucrose synthase (LOC_OS02G58480.1), Homologues of sucrose synthase (LOC_OS03G22120.1), Homologues of sucrose synthase (LOC_OS03G28330.1), Homologues of sucrose synthase (LOC_OS06G09450.1)
  Homologues of sucrose synthase (LOC_OS04G24430.1) = any of Et_2A_017536, Et_2B_021542
  Homologues of sucrose synthase (LOC_OS02G58480.1) = any of Et_1A_005382, Et_1B_010360
  Homologues of sucrose synthase (LOC_OS03G22120.1) = any of Et_4A_032561, Et_4B_036746
  Homologues of sucrose synthase (LOC_OS03G28330.1) = any of Et_4A_032822, Et_4B_037022
  Homologues of sucrose synthase (LOC_OS06G09450.1) = any of Et_2A_017618, Et_2B_021629
Follows, from another pathway: UDP-glucose 4-epimerase; UTP--glucose-1-phosphate uridylyltransferase
Leads on, in another pathway, to: UTP--glucose-1-phosphate uridylyltransferase

Genes (23): Et_1A_005382, Et_1A_006390, Et_1A_007466, Et_1B_010360, Et_1B_011260, Et_1B_014095, Et_2A_017536, Et_2A_017618, Et_2B_021542, Et_2B_021629, Et_3A_026673, Et_3A_027092, Et_3B_028269, Et_3B_031470, Et_4A_032561, Et_4A_032822, Et_4A_033619, Et_4B_036746, Et_4B_037022, Et_4B_037762, Et_4B_037791, Et_8A_056623, Et_8B_060388

Name of the pathway: Sucrose biosynthesis
Plant Reactome R-ETE-1119465; GO: sucrose biosynthetic process (GO:0005986)

Part of: Carbohydrate metabolism